Organism: Ictidomys tridecemlineatus
Source: Rat Genome Database Pathway Ontology annotations
Evidence codes: ISO sequence orthology

Genes annotated directly (8):
- Dhfr (dihydrofolate reductase): ISO PMID:22108709
- Mthfd1 (methylenetetrahydrofolate dehydrogenase, cyclohydrolase and formyltetrahydrofolate synthetase 1): ISO PMID:22108709
- Mthfr (methylenetetrahydrofolate reductase): ISO PMID:22108709
- Slc46a1 (solute carrier family 46 member 1): ISO PMID:22108709
- Folr1 (folate receptor alpha): ISO PMID:22108709
- Aldh1l1 (aldehyde dehydrogenase 1 family member L1): ISO PMID:22353665
- Mtr (5-methyltetrahydrofolate-homocysteine methyltransferase): ISO PMID:22108709
- Mtrr (5-methyltetrahydrofolate-homocysteine methyltransferase reductase): ISO PMID:22108709

Pathway: altered folate cycle metabolic pathway
Identifier: PW:0001208
Parent terms: is a altered folate metabolic pathway; is a folate cycle metabolic pathway
